MapMan bin: Photosynthesis > photophosphorylation > linear electron flow > ferredoxin-NADP reductase (FNR) activity > FNR membrane-tethering
Species: Acer truncatum
Database: MapMan bin assignment (PLAZA 5.0)
Identifier: 1.1.5.2.2
Parent bin: Photosynthesis > photophosphorylation > linear electron flow > ferredoxin-NADP reductase (FNR) activity
Child terms with annotated genes: Photosynthesis > photophosphorylation > linear electron flow > ferredoxin-NADP reductase (FNR) activity > FNR membrane-tethering > FNR-recruitment protein (TROL) (1); Photosynthesis > photophosphorylation > linear electron flow > ferredoxin-NADP reductase (FNR) activity > FNR membrane-tethering > FNR-interacting protein (TIC62) (1)

Photosynthesis > photophosphorylation > linear electron flow > ferredoxin-NADP reductase (FNR) activity > FNR membrane-tethering > FNR-recruitment protein (TROL) (1):
Atru.chr5.643

Photosynthesis > photophosphorylation > linear electron flow > ferredoxin-NADP reductase (FNR) activity > FNR membrane-tethering > FNR-interacting protein (TIC62) (1):
Atru.chr5.2923
